Pathway: Ribosome - Chlorobaculum tepidum
KEGG pathway cte03010
Organism: Chlorobaculum tepidum (Prokaryotes > Bacteria > Chlorobiota > Chlorobaculum)
Projected from a reference pathway through KEGG orthologs, so not all of it need apply to this organism.
Class: Genetic Information Processing > Translation

[Genes]
  rpsA (CT0288): 30S ribosomal protein S1 [K02945]
  rpsB (CT1781): 30S ribosomal protein S2 [K02967]
  rpsC (CT2183): 30S ribosomal protein S3 [K02982]
  rpsD (CT2163): 30S ribosomal protein S4 [K02986]
  rpsE (CT2172): 30S ribosomal protein S5 [K02988]
  rpsF (CT2135): 30S ribosomal protein S6 [K02990]
  rpsG (CT2193): 30S ribosomal protein S7 [K02992]
  rpsH (CT2175): 30S ribosomal protein S8 [K02994]
  rpsI (CT1782): 30S ribosomal protein S9 [K02996]
  rpsJ (CT2190): 30S ribosomal protein S10 [K02946]
  rpsK (CT2164): 30S ribosomal protein S11 [K02948]
  rpsL (CT2194): 30S ribosomal protein S12 [K02950]
  rpsM (CT2165): 30S ribosomal protein S13 [K02952]
  rpsN (CT2176): 30S ribosomal protein S14 [K02954]
  rpsO (CT0245): 30S ribosomal protein S15 [K02956]
  rpsP (CT1166): 30S ribosomal protein S16 [K02959]
  rpsQ (CT2180): 30S ribosomal protein S17 [K02961]
  rpsR (CT2133): 30S ribosomal protein S18 [K02963]
  rpsS (CT2185): 30S ribosomal protein S19 [K02965]
  rpsT (CT0261): 30S ribosomal protein S20 [K02968]
  rpsU (CT1919): 30S ribosomal protein S21 [K02970]
  rplA (CT0152): 50S ribosomal protein L1 [K02863]
  rplB (CT2186): 50S ribosomal protein L2 [K02886]
  rplC (CT2189): 50S ribosomal protein L3 [K02906]
  rplD (CT2188): 50S ribosomal protein L4 [K02926]
  rplE (CT2177): 50S ribosomal protein L5 [K02931]
  rplF (CT2174): 50S ribosomal protein L6 [K02933]
  rplL (CT0154): 50S ribosomal protein L7/L12 [K02935]
  rplI (CT2132): 50S ribosomal protein L9 [K02939]
  rplJ (CT0153): 50S ribosomal protein L10 [K02864]
  rplK (CT0151): 50S ribosomal protein L11 [K02867]
  rplM (CT1783): 50S ribosomal protein L13 [K02871]
  rplN (CT2179): 50S ribosomal protein L14 [K02874]
  rplO (CT2170): 50S ribosomal protein L15 [K02876]
  rplP (CT2182): 50S ribosomal protein L16 [K02878]
  rplQ (CT2161): 50S ribosomal protein L17 [K02879]
  rplR (CT2173): 50S ribosomal protein L18 [K02881]
  rplS (CT1163): 50S ribosomal protein L19 [K02884]
  rplT (CT2129): 50S ribosomal protein L20 [K02887]
  rplU (CT1505): 50S ribosomal protein L21 [K02888]
  rplV (CT2184): 50S ribosomal protein L22 [K02890]
  rplW (CT2187): 50S ribosomal protein L23 [K02892]
  rplX (CT2178): 50S ribosomal protein L24 [K02895]
  ctc (CT1362): 50S ribosomal protein L25/general stress protein Ctc [K02897]
  rpmA (CT1506): 50S ribosomal protein L27 [K02899]
  rpmB (CT1611): 50S ribosomal protein L28 [K02902]
  rpmC (CT2181): 50S ribosomal protein L29 [K02904]
  rpmD (CT2171): 50S ribosomal protein L30 [K02907]
  rpmE (CT1576): 50S ribosomal protein L31 [K02909]
  rpmF (CT2112): 50S ribosomal protein L32 [K02911]
  rpmG (CT1373): 50S ribosomal protein L33 [K02913]
  rpmH (CT0003): 50S ribosomal protein L34 [K02914]
  rpmI (CT2128): 50S ribosomal protein L35 [K02916]
  rpmJ (CT2166): 50S ribosomal protein L36 [K02919]
  CTrrnaA16S: 16S ribosomal RNA [K01977]
  CTrrnaB16S: 16S ribosomal RNA [K01977]
  CTrrnaA23S: 23S ribosomal RNA [K01980]
  CTrrnaB23S: 23S ribosomal RNA [K01980]
  CTrrnaA5S: 5S ribosomal RNA [K01985]
  CTrrnaB5S: 5S ribosomal RNA [K01985]
